Menaquinone biosynthesis in Duganella fentianensis

Class: Quinol/quinone metabolism. Proteins placed by automatic annotation (unreviewed entries).

Sub-pathway: menaquinol from 1,4-dihydroxy-2-naphthoate
Step 2 of 2: demethylmenaquinone methyltransferase (EC 2.1.1.163); 2-methoxy-6-polyprenyl-1,4-benzoquinol methylase (EC 2.1.1.201). Genes: ubiE (GTP23_16375, A0A845HZ33)
  a 2-demethylmenaquinol + S-adenosyl-L-methionine = a menaquinol + S-adenosyl-L-homocysteine + H(+) [RHEA:42640]
  a 2-methoxy-6-(all-trans-polyprenyl)benzene-1,4-diol + S-adenosyl-L-methionine = a 5-methoxy-2-methyl-3-(all-trans-polyprenyl)benzene-1,4-diol + S-adenosyl-L-homocysteine + H(+) [RHEA:28286]

Not placed at a step:
Other members. Genes: menC (GTP23_16820, A0A845I0Q7)
